UMP biosynthesis via de novo pathway in Puccinia sorghi

Class: Pyrimidine metabolism. Proteins placed by automatic annotation (unreviewed entries).

Sub-pathway: (S)-dihydroorotate from bicarbonate
Step 2 of 3: aspartate carbamoyltransferase (EC 2.1.3.2). Genes: pyrB (VP01_2g12, A0A0L6V0H1)
  carbamoyl phosphate + L-aspartate = N-carbamoyl-L-aspartate + phosphate + H(+) [RHEA:20013]

Sub-pathway: orotate from (S)-dihydroorotate (quinone route)
Step 1 of 1: dihydroorotate dehydrogenase (quinone) (EC 1.3.5.2). Genes: pyrD (VP01_1919g6, A0A0L6VEI2)
  (S)-dihydroorotate + a quinone = orotate + a quinol [RHEA:30187]

Sub-pathway: UMP from orotate
Step 2 of 2: orotidine-5'-phosphate decarboxylase (EC 4.1.1.23). Genes: VP01_1041g6 (A0A0L6VUE5)
  orotidine 5'-phosphate + H(+) = UMP + CO2 [RHEA:11596]

Not placed at a step:
Other members. Genes: VP01_302g5 (A0A0L6V0U6), VP01_257g6 (A0A0L6V4W3)
